# Protein homeostasis > ubiquitin-proteasome system > ubiquitin-fold protein conjugation > UFM conjugation

Organism: Helianthus annuus
Source: MapMan bin assignment (PLAZA 5.0)

Protein homeostasis > ubiquitin-proteasome system > ubiquitin-fold protein conjugation > UFM conjugation > ubiquitin-fold protein (UFM) (1):
HanXRQChr14g0432351

Protein homeostasis > ubiquitin-proteasome system > ubiquitin-fold protein conjugation > UFM conjugation > UFM-activating E1 protein (1):
- HanXRQChr05g0155041

Protein homeostasis > ubiquitin-proteasome system > ubiquitin-fold protein conjugation > UFM conjugation > UFM-conjugation E2 protein (1):
HanXRQChr01g0001771

Protein homeostasis > ubiquitin-proteasome system > ubiquitin-fold protein conjugation > UFM conjugation > UFM-ligase E3 protein (1):
- HanXRQChr08g0228221

Identifier: 19.2.2.6
Parent bin: Protein homeostasis > ubiquitin-proteasome system > ubiquitin-fold protein conjugation
Child terms with annotated genes: Protein homeostasis > ubiquitin-proteasome system > ubiquitin-fold protein conjugation > UFM conjugation > ubiquitin-fold protein (UFM) (1); Protein homeostasis > ubiquitin-proteasome system > ubiquitin-fold protein conjugation > UFM conjugation > UFM-activating E1 protein (1); Protein homeostasis > ubiquitin-proteasome system > ubiquitin-fold protein conjugation > UFM conjugation > UFM-conjugation E2 protein (1); Protein homeostasis > ubiquitin-proteasome system > ubiquitin-fold protein conjugation > UFM conjugation > UFM-ligase E3 protein (1)
